One subsystem of AGORA2 Staphylococcus capitis SK14, a genome-scale metabolic model of Staphylococcus capitis SK14, version 2.01: 7 reactions and 16 genes.

1. (2E,6E)-farnesyl-diphosphate diphosphate-lyase(alpha-farnesene-forming)
   Farnesyl diphosphate <-> alpha-Farnesene + Diphosphate  (cytosol)
   Genes: WP_002433841.1 or STACA0001_RS05015

2. Hydroxymethylglutaryl CoA reductase (ir), EC 1.1.1.88
   2 H+ + Hydroxymethylglutaryl-CoA + 2 NADH -> CoA + (R)-mevalonate + 2 NAD+  (cytosol)
   Genes: STACA0001_RS00410

3. Mevalonate Kinase (ATP) Cytosol
   ATP + (R)-mevalonate -> (R)-5-phosphonatomevalonate(3-) + ADP + H+  (cytosol)
   Genes: (STACA0001_RS03795 or WP_002433365.1) or (STACA0001_RS11470 or WP_002436955.1)

4. Phosphomevalonate Kinase, Cytosol
   (R)-5-phosphonatomevalonate(3-) + ATP -> (R)-5-Diphosphomevalonate + ADP  (cytosol)
   Genes: WP_002433171.1 or STACA0001_RS03785

5. Diphosphomevalonate Decarboxylase, Cytosol
   (R)-5-Diphosphomevalonate + ATP -> ADP + CO2 + Isopentenyl diphosphate + phosphate  (cytosol)
   Genes: (WP_002433277.1 or STACA0001_RS03790) or WP_002434872.1

6. Isopentenyl-Diphosphate D-Isomerase, EC 5.3.3.2
   Isopentenyl diphosphate <-> Dimethylallyl diphosphate  (cytosol)
   Genes: STACA0001_RS07300 or STACA0001_RS01315

7. Hydroxymethylglutaryl CoA synthase, EC 2.3.3.10
   CoA + H+ + Hydroxymethylglutaryl-CoA <-> Acetoacetyl-CoA + Acetyl-CoA + H2O  (cytosol)
   Genes: WP_002432518.1 or STACA0001_RS00405

Subsystem: Squalene and cholesterol synthesis